Adenosylcobalamin biosynthesis in Allonocardiopsis opalescens

Class: Cofactor biosynthesis. Proteins placed by automatic annotation (unreviewed entries).

Sub-pathway: adenosylcobalamin from cob(II)yrinate a,c-diamide
Step 2 of 7: corrinoid adenosyltransferase (EC 2.5.1.17). Genes: CLV72_101392 (A0A2T0QCW8)
  2 cob(II)yrinate a,c diamide + reduced [electron-transfer flavoprotein] + 2 ATP = 2 adenosylcob(III)yrinate a,c-diamide + 2 triphosphate + oxidized [electron-transfer flavoprotein] + 3 H(+) [RHEA:11528]
  2 cob(II)alamin + reduced [electron-transfer flavoprotein] + 2 ATP = 2 adenosylcob(III)alamin + 2 triphosphate + oxidized [electron-transfer flavoprotein] + 3 H(+) [RHEA:28671]

Not placed at a step:
Other members. Genes: CLV72_106104 (A0A2T0PZV7)
